L-threonine degradation via propanoate pathway in Peptoniphilus faecalis

Class: Amino-acid degradation. Proteins placed by automatic annotation (unreviewed entries).

Other members. Genes: HKO22_06090 (A0ACD6AZQ9)
